A KEGG organism pathway
Organism: Colletes gigas (Eukaryotes > Animals > Insects > Hymenoptera)
Projected from a reference pathway through KEGG orthologs, so not all of it need apply to this organism.

[Reaction sequence 1]
1. alpha-D-Glucose => alpha-D-Glucose 6-phosphate. ATP + alpha-D-Glucose <=> ADP + alpha-D-Glucose 6-phosphate (R01786, EC 2.7.1.1). Catalysed by hexokinase: 122404840, Hex-A (122405464). Alternatively: alpha-D-Glucose + ADP <=> alpha-D-Glucose 6-phosphate + AMP (R09085, EC 2.7.1.147). Catalysed by ADP-dependent glucokinase: 122397543.
2. alpha-D-Glucose 6-phosphate <=> D-Fructose 6-phosphate (R13199, EC 5.3.1.9). Catalysed by glucose-6-phosphate isomerase: Pgi (122404871).
3. D-Fructose 6-phosphate => D-Fructose 1,6-bisphosphate. ATP + D-Fructose 6-phosphate <=> ADP + D-Fructose 1,6-bisphosphate (R00756, EC 2.7.1.11). Catalysed by 6-phosphofructokinase 1: Pfk (122399116).
4. D-Fructose 1,6-bisphosphate <=> Glycerone phosphate + D-Glyceraldehyde 3-phosphate (R01068, EC 4.1.2.13). Catalysed by fructose-bisphosphate aldolase, class I: 122404664, Ald1 (122404914).
5. Glycerone phosphate <=> D-Glyceraldehyde 3-phosphate. D-Glyceraldehyde 3-phosphate <=> Glycerone phosphate (R01015, EC 5.3.1.1). Catalysed by triosephosphate isomerase (TIM): Tpi (122395981).
6. D-Glyceraldehyde 3-phosphate <=> 3-Phospho-D-glyceroyl phosphate. D-Glyceraldehyde 3-phosphate + Orthophosphate + NAD+ <=> 3-Phospho-D-glyceroyl phosphate + NADH + H+ (R01061, EC 1.2.1.12). Catalysed by glyceraldehyde 3-phosphate dehydrogenase (phosphorylating): 122401633, 122401646.
7. 3-Phospho-D-glyceroyl phosphate <=> 3-Phospho-D-glycerate. ATP + 3-Phospho-D-glycerate <=> ADP + 3-Phospho-D-glyceroyl phosphate (R01512, EC 2.7.2.3). Catalysed by phosphoglycerate kinase: Pgk (122395930).
8. 3-Phospho-D-glycerate <=> 2-Phospho-D-glycerate. 2-Phospho-D-glycerate <=> 3-Phospho-D-glycerate (R01518, EC 5.4.2.11). Catalysed by 2,3-bisphosphoglycerate-dependent phosphoglycerate mutase: Pglym78 (122405421).
9. 2-Phospho-D-glycerate <=> Phosphoenolpyruvate. 2-Phospho-D-glycerate <=> Phosphoenolpyruvate + H2O (R00658, EC 4.2.1.11). Catalysed by enolase 1/2/3: 122402672, Eno (122404956).
10. Phosphoenolpyruvate => Pyruvate. ATP + Pyruvate <=> ADP + Phosphoenolpyruvate (R00200, EC 2.7.1.40). Catalysed by pyruvate kinase: 122399329.

[Reaction sequence 2]
1. Oxaloacetate => Phosphoenolpyruvate. GTP + Oxaloacetate <=> GDP + Phosphoenolpyruvate + CO2 (R00431, EC 4.1.1.32). Catalysed by phosphoenolpyruvate carboxykinase (GTP): 122398501. Alternatively: ITP + Oxaloacetate <=> IDP + Phosphoenolpyruvate + CO2 (R00726, EC 4.1.1.32). Catalysed by phosphoenolpyruvate carboxykinase (GTP): 122398501.
2. Phosphoenolpyruvate <=> 2-Phospho-D-glycerate. Reaction R00658 (122402672, Eno), as in step 9 of reaction sequence 1.
3. 2-Phospho-D-glycerate <=> 3-Phospho-D-glycerate. Reaction R01518 (Pglym78), as in step 8 of reaction sequence 1.
4. 3-Phospho-D-glycerate <=> 3-Phospho-D-glyceroyl phosphate. Reaction R01512 (Pgk), as in step 7 of reaction sequence 1.
5. 3-Phospho-D-glyceroyl phosphate <=> D-Glyceraldehyde 3-phosphate. Reaction R01061 (122401633, 122401646), as in step 6 of reaction sequence 1.
6. D-Glyceraldehyde 3-phosphate <=> Glycerone phosphate. Reaction R01015 (Tpi), as in step 5 of reaction sequence 1.
7. Glycerone phosphate + D-Glyceraldehyde 3-phosphate <=> D-Fructose 1,6-bisphosphate. Reaction R01068 (122404664, Ald1), as in step 4 of reaction sequence 1.
8. D-Fructose 1,6-bisphosphate => D-Fructose 6-phosphate. D-Fructose 1,6-bisphosphate + H2O <=> D-Fructose 6-phosphate + Orthophosphate (R00762, EC 3.1.3.11). Catalysed by fructose-1,6-bisphosphatase I: fbp (122401863).

[Reaction sequence 3]
1. Pyruvate + Thiamin diphosphate => 2-(alpha-Hydroxyethyl)thiamine diphosphate. Pyruvate + Thiamin diphosphate <=> 2-(alpha-Hydroxyethyl)thiamine diphosphate + CO2 (R00014, EC 1.2.4.1). Catalysed by pyruvate dehydrogenase E1 component subunit alpha: 122394974, 122395655; pyruvate dehydrogenase E1 component subunit beta: Pdhb (122397868), 122399339.
2. 2-(alpha-Hydroxyethyl)thiamine diphosphate + Enzyme N6-(lipoyl)lysine <=> [Dihydrolipoyllysine-residue acetyltransferase] S-acetyldihydrolipoyllysine + Thiamin diphosphate (R03270, EC 1.2.4.1). Catalysed by pyruvate dehydrogenase E1 component subunit alpha: 122394974, 122395655; pyruvate dehydrogenase E1 component subunit beta: Pdhb, 122399339.
3. [Dihydrolipoyllysine-residue acetyltransferase] S-acetyldihydrolipoyllysine <=> Acetyl-CoA + Enzyme N6-(dihydrolipoyl)lysine. Acetyl-CoA + Enzyme N6-(dihydrolipoyl)lysine <=> CoA + [Dihydrolipoyllysine-residue acetyltransferase] S-acetyldihydrolipoyllysine (R02569, EC 2.3.1.12). Catalysed by pyruvate dehydrogenase E2 component (dihydrolipoyllysine-residue acetyltransferase): 122401541, muc (122404475).
- Alternative to steps 1-3: Pyruvate => Acetyl-CoA. Pyruvate + CoA + NAD+ <=> Acetyl-CoA + CO2 + NADH + H+ (R00209, EC 1.2.1.104). Catalysed by pyruvate dehydrogenase E1 component subunit alpha: 122394974, 122395655; pyruvate dehydrogenase E1 component subunit beta: Pdhb, 122399339; dihydrolipoyl dehydrogenase: 122395990; pyruvate dehydrogenase E2 component (dihydrolipoyllysine-residue acetyltransferase): 122401541, muc.
4. Enzyme N6-(dihydrolipoyl)lysine <=> Enzyme N6-(lipoyl)lysine. Enzyme N6-(dihydrolipoyl)lysine + NAD+ <=> Enzyme N6-(lipoyl)lysine + NADH + H+ (R07618, EC 1.8.1.4). Catalysed by dihydrolipoyl dehydrogenase: 122395990.

[Further reactions]
- alpha-D-Glucose <=> beta-D-Glucose (R01602, EC 5.1.3.3). Catalysed by aldose 1-epimerase: 122395507, 122399654, 122404564.
- beta-D-Glucose => beta-D-Glucose 6-phosphate. ATP + beta-D-Glucose <=> ADP + beta-D-Glucose 6-phosphate (R01600, EC 2.7.1.1). Catalysed by hexokinase: 122404840, Hex-A.
- beta-D-Glucose <=> beta-D-Glucose 6-phosphate. beta-D-Glucose + ADP <=> beta-D-Glucose 6-phosphate + AMP (R09086, EC 2.7.1.147). Catalysed by ADP-dependent glucokinase: 122397543.
- alpha-D-Glucose 6-phosphate <=> beta-D-Glucose 6-phosphate (R02739, EC 5.1.3.15, 5.3.1.9). Catalysed by glucose-6-phosphate 1-epimerase: 122396348; glucose-6-phosphate isomerase: Pgi.
- alpha-D-Glucose 6-phosphate <=> beta-D-Fructose 6-phosphate (R02740, EC 5.3.1.9). Catalysed by glucose-6-phosphate isomerase: Pgi.
- 2,3-Bisphospho-D-glycerate => 2-Phospho-D-glycerate. 2,3-Bisphospho-D-glycerate + H2O <=> 2-Phospho-D-glycerate + Orthophosphate (R09532, EC 3.1.3.80). Catalysed by multiple inositol-polyphosphate phosphatase / 2,3-bisphosphoglycerate 3-phosphatase: 122396778, 122396824, Mipp2 (122398582).
- Acetate => Acetyl-CoA. ATP + Acetate + CoA <=> AMP + Diphosphate + Acetyl-CoA (R00235, EC 6.2.1.1). Catalysed by acetyl-CoA synthetase: AcCoAS (122402671).
- Acetaldehyde <=> Acetate. Acetaldehyde + NAD+ + H2O <=> Acetate + NADH + H+ (R00710, EC 1.2.1.3). Catalysed by aldehyde dehydrogenase (NAD+): 122395531, Aldh (122396208); aldehyde dehydrogenase family 7 member A1: Aldh7A1 (122402952).
- Acetaldehyde <=> Acetate. Acetaldehyde + NADP+ + H2O <=> Acetate + NADPH + H+ (R00711, EC 1.2.1.5). Catalysed by aldehyde dehydrogenase (NAD(P)+): Aldh-III (122397047).
- (S)-Lactate <=> Pyruvate. (S)-Lactate + NAD+ <=> Pyruvate + NADH + H+ (R00703, EC 1.1.1.27). Catalysed by L-lactate dehydrogenase: 122403559, 122403560, 122403562, 122403563.
- Ethanol <=> Acetaldehyde. Ethanol + NADP+ <=> Acetaldehyde + NADPH + H+ (R00746, EC 1.1.1.2). Catalysed by alcohol dehydrogenase (NADP+): 122399272, 122402421.
- Ethanol <=> Acetaldehyde. Ethanol + NAD+ <=> Acetaldehyde + NADH + H+ (R00754, EC 1.1.1.1). Catalysed by S-(hydroxymethyl)glutathione dehydrogenase / alcohol dehydrogenase: Fdh (122397770).
- D-Glucose 1-phosphate <=> alpha-D-Glucose 6-phosphate (R00959, EC 5.4.2.2). Catalysed by phosphoglucomutase: Pgm1 (122405391); phosphoglucomutase / phosphopentomutase: Pgm2a (122399761).

Name of this pathway: Glycolysis / Gluconeogenesis - Colletes gigas
KEGG pathway cgig00010
Class: Metabolism > Carbohydrate metabolism

[Modules complete in this genome]
- Glycolysis, core module involving three-carbon compounds (M00002)
- Gluconeogenesis, oxaloacetate => fructose-6P (M00003)
- Glycolysis (Embden-Meyerhof pathway), glucose => pyruvate (M00001)
- Pyruvate oxidation, pyruvate => acetyl-CoA (M00307)
